Organism: Neomicrococcus lactis. Proteins placed by automatic annotation (unreviewed entries).

Sub-pathway: isopentenyl diphosphate from 1-deoxy-D-xylulose 5-phosphate
Step 1 of 6: 1-deoxy-D-xylulose-5-phosphate reductoisomerase (EC 1.1.1.267). Genes: dxr (BKA12_001148, A0A7W9DAW0)
  2-C-methyl-D-erythritol 4-phosphate + NADP(+) = 1-deoxy-D-xylulose 5-phosphate + NADPH + H(+) [RHEA:13717]
Step 2 of 6: 2-C-methyl-D-erythritol 4-phosphate cytidylyltransferase (EC 2.7.7.60). Genes: BKA12_001536 (A0A7W8YBP9)
  2-C-methyl-D-erythritol 4-phosphate + CTP + H(+) = 4-CDP-2-C-methyl-D-erythritol + diphosphate [RHEA:13429]
Step 3 of 6: 4-(cytidine 5'-diphospho)-2-C-methyl-D-erythritol kinase (EC 2.7.1.148). Genes: ispE (BKA12_001330, A0A7W9DB28)
  4-CDP-2-C-methyl-D-erythritol + ATP = 4-CDP-2-C-methyl-D-erythritol 2-phosphate + ADP + H(+) [RHEA:18437]
Step 4 of 6: 2-C-methyl-D-erythritol 2,4-cyclodiphosphate synthase (EC 4.6.1.12). Genes: ispF (BKA12_001535, A0A7W8YBF7)
  4-CDP-2-C-methyl-D-erythritol 2-phosphate = 2-C-methyl-D-erythritol 2,4-cyclic diphosphate + CMP [RHEA:23864]
Step 5 of 6: (E)-4-hydroxy-3-methylbut-2-enyl-diphosphate synthase (flavodoxin) (EC 1.17.7.3). Genes: ispG (BKA12_001144, A0A7W8YAP5)
  (2E)-4-hydroxy-3-methylbut-2-enyl diphosphate + oxidized [flavodoxin] + H2O + 2 H(+) = 2-C-methyl-D-erythritol 2,4-cyclic diphosphate + reduced [flavodoxin] [RHEA:43604]
Step 6 of 6: 4-hydroxy-3-methylbut-2-enyl diphosphate reductase (EC 1.17.7.4). Genes: ispH (BKA12_000215, A0A7W8Y8Y6)
  isopentenyl diphosphate + 2 oxidized [2Fe-2S]-[ferredoxin] + H2O = (2E)-4-hydroxy-3-methylbut-2-enyl diphosphate + 2 reduced [2Fe-2S]-[ferredoxin] + 2 H(+) [RHEA:24488]
  dimethylallyl diphosphate + 2 oxidized [2Fe-2S]-[ferredoxin] + H2O = (2E)-4-hydroxy-3-methylbut-2-enyl diphosphate + 2 reduced [2Fe-2S]-[ferredoxin] + 2 H(+) [RHEA:24825]

Pathway: isopentenyl diphosphate biosynthesis via DXP pathway (isoprenoid biosynthesis) in Neomicrococcus lactis.
